Organism: Oryza meridionalis
Source: OmeridionalisCyc enzyme list, placed on PMN pathways by enzyme name (computationally predicted pathway/genome database)

Reactions in order:
1. (-)-9β-pimara-7,15-diene + dioxygen + a reduced [NADPH-hemoprotein reductase] => (-)-9β-pimara-7,15-dien-19-ol + an oxidized [NADPH-hemoprotein reductase] + H2O
   no enzyme is linked to this step in the database
2. (-)-9β-pimara-7,15-dien-19-ol + dioxygen + a reduced [NADPH-hemoprotein reductase] => (-)-9β-pimara-7,15-dien-19-al + an oxidized [NADPH-hemoprotein reductase] + 2 H2O
   no enzyme is linked to this step in the database
3. (-)-9β-pimara-7,15-dien-19-al + dioxygen + a reduced [NADPH-hemoprotein reductase] => (-)-9β-pimara-7,15-dien-19-oate + an oxidized [NADPH-hemoprotein reductase] + H2O + H+
   no enzyme is linked to this step in the database
4. (-)-9β-pimara-7,15-dien-19-oate => 3β-hydroxy-9β-pimara-7,15-diene-19,6β-olide
   no enzyme is linked to this step in the database
5. (-)-9β-pimara-7,15-diene + a reduced [NADPH-hemoprotein reductase] + dioxygen => 6β-hydroxy-syn-pimaradiene + an oxidized [NADPH-hemoprotein reductase] + H2O (EC 1.14.14.-)
   no enzyme is linked to this step in the database
6. 6β-hydroxy-syn-pimaradiene => 3β-hydroxy-9β-pimara-7,15-diene-19,6β-olide
   no enzyme is linked to this step in the database
7. 3β-hydroxy-9β-pimara-7,15-diene-19,6β-olide + NAD(P)+ => momilactone A + NAD(P)H + H+ (EC 1.1.1.295)
   enzyme: momilactone-A synthase, encoded by OMERI07G21740
   follows step 4

Genes (1): OMERI07G21740

Pathway name: momilactone A biosynthesis

Identifier: PWY-7477
Pathway class: Terpenoid Phytoalexin Biosynthesis
Linked pathways: (-)-9β-pimara-7,15-diene -> diterpene phytoalexins precursors biosynthesis
Expected taxonomic range: Embryophyta
Expected taxonomic range: Embryophyta
References: PMID 16956633, 12126415, 18071239, 19820317, 19662496, 20921179, 18216259, 20615111, 15341631, 15542489, 17141283, 19635799, 17498837, 18045629, 12226190, 15077625, 12081533, 12809715, 21758010, 21175892, 22215681, 17872948, 21620514, 19232772

Summary (from the reference record of this pathway):
Rice (Oryza sativa) is capable of producing a broad scope of about 15 different types of antimicrobial compounds in response to pathogenic attacks, for instance by the rice blast fungus Magnaporthe oryzae [PMID 16956633, 20615111]. Apart from the flavanone (S)-sakuranetin (see sakuranetin biosynthesis) all other phytoalexins formed in rice are diterpenoids such as momilactones (this pathway), phytocassanes (see phytocassanes biosynthesis, shared reactions), oryzalide (see oryzalide A biosynthesis) and oryzalexine (see oryzalexin D and E biosynthesis, oryzalexin A, B, and C biosynthesis, oryzalexin S). The latter belong to the labdane-related diterpenoids which basic formation is realized by bicyclyzation of geranylgeranyl diphosphate catalyzed by copalyl/labdadienyl diphosphate synthases (CPS) [PMID 15341631, 15542489]. The further cyclization/rearrangement of the resulting 9α-copalyl diphosphate or (-)-ent-copalyl diphosphate are carried out by proteins of the kaurene synthase like (KSL) type (see diterpene phytoalexins precursors biosynthesis) [PMID 17141283] to form the various olefins which give rise to the above mentioned diterpenoid phytoalexin subclasses. In contrast to microbes where gene clusters of co-regulated genes referred to as operons are a common feature in their genetic makeup [PMID 18216259] higher plants are rather known for the disparate distribution of unlinked genes in their genomes [PMID 19662496]. However, the discovery of physically linked groups of genes which are functionally connected and coregulated are an emerging theme in plant metabolism [PMID 20921179]. So far only a few of those gene clusters have been reported such as for the biosynthesis of benzoxazinoids in maize (see DIBOA-glucoside biosynthesis), the triterpenoids avenacins in oat (see avenacin A-1 biosynthesis, avenacin A-2 biosynthesis) and thalianol in Arabidopsis (see thalianol and derivatives biosynthesis) and the various diterpenoid phytoalexin classes in rice (this pathway, oryzalexin D and E biosynthesis, oryzalide A biosynthesis, phytocassanes biosynthesis, shared reactions) which originate from biosynthetic gene clusters on chromosome 2 and 4 [PMID 19662496]. According to their function as defense compounds against pathogen attacks the momilactones biosynthesis is inducible by various chemical and environmental factors such as the elicitors chitin oligosaccharide [PMID 19635799], cholate [PMID 18045629] and UV [PMID 17498837] and is also triggered by the plant hormone (-)-jasmonate [PMID 12226190]. Besides their role as phytoalexins momilactone A and momilactone B have been recognized as allelochemicals [PMID 15077625] involved in fending off the invasion of neighboring plants such as Lepidium sativum (cress) and Lactuca sativa (lettuce) [PMID 12809715, 12081533], Echinochloa crus-galli (barnyardgrass) [PMID 21758010] and Alisma plantago-aquatica (mad-dog weed, common water plantain). Momilactones have first been discovered in rice, characterized as growth inhibitors and structural elucidated and are one of the few natural diterpenoid phytoalexins for which a total synthesis in the laboratory has been achieved [PMID 12126415]. Although all of the diterpenoid phytoalexis observed in rice seem rather specific and appear to be restricted to the plant family Poaceae exceptions occur which indicate a broader distribution of these compounds within the realm of plants. Besides in rice momilactone A and momilactone B have been reported in the bryophytes, i.e. the moss Hypnum plumaeforme [PMID 18071239] where they are secreted in the environment proposed to act as phytoalexins and allelopathic agents to ensure pure and healthy colonies of the moss [PMID 19820317]. The occurrence of both mamilactones in the taxonomically distant moss has been discussed as a convergent or parallel evolution event reinforcing the defense system of the respective plants [PMID 21620514]. As observed in rice (-)-jasmonate also induces the biosynthesis of momilactones in Hypnum plumaeforme indicating that the formation of momilactones relates to biotic and abiotic stressors to which the moss might be exposed [PMID 19232772]. The momilactone A biosynthesis pathway and its reaction sequence is only partially known. The function of the cytochrome P450 dependend syn-pimaradiene oxidase (CYP99A3) catalyzing the formation of the momilactone intermediate (-)-9β-pimara-7,15-dien-19-oate has been determined, its encoding gene identified and the biochemistry of the reaction characterized. The observed transformation on C19 from a methyl to a carboxylic acid is one of the structural features of momilactone A [PMID 21175892] and the enzyme has been shown to be part of the momilactone biosynthetic gene cluster [PMID 17872948]. In order to complete the eponymous 19,6-γ-lactone ring of momilactone A the C6β-position must be hydroxylated which has been demonstrated with a multifunctional cytochrome P450 dependent 6-hydroxylase which utilized (-)-9β-pimara-7,15-diene yielding 6β-hydroxy-syn-pimaradiene [PMID 22215681]. However, it remains to be corroborated if this enzyme is involved at all and if so at what point of the biosynthetic sequence the 6β-hydroxylation occurs. The last step of the momilactone A formation is realized by the momilactone A synthase which catalyzes the ketonization of the hydroxyl group at C3 [PMID 17872948].
